Organism: Streptomyces rubrolavendulae. Proteins placed by automatic annotation (unreviewed entries).

Sub-pathway: IMP from hypoxanthine
Step 1 of 1: hypoxanthine phosphoribosyltransferase (EC 2.4.2.8). Genes: hpt (A4G23_03100, A0A1D8G485)
  IMP + diphosphate = hypoxanthine + 5-phospho-alpha-D-ribose 1-diphosphate [RHEA:17973]
  GMP + diphosphate = guanine + 5-phospho-alpha-D-ribose 1-diphosphate [RHEA:25424]

Pathway: IMP biosynthesis via salvage pathway (purine metabolism) in Streptomyces rubrolavendulae.
